Protoporphyrin-IX biosynthesis in Sporosarcina luteola

Class: Porphyrin-containing compound metabolism. Proteins placed by automatic annotation (unreviewed entries).

Sub-pathway: 5-aminolevulinate from L-glutamyl-tRNA(Glu)
Step 1 of 2: glutamyl-tRNA reductase (EC 1.2.1.70). Genes: hemA (SLU01_06220, A0A511Z4F5)
  (S)-4-amino-5-oxopentanoate + tRNA(Glu) + NADP(+) = L-glutamyl-tRNA(Glu) + NADPH + H(+) [RHEA:12344]
Step 2 of 2: glutamate-1-semialdehyde 2,1-aminomutase (EC 5.4.3.8). Genes: hemL (SLU01_06270, A0A511Z4D4), hemL1 (SLU01_35480, A0A511ZCS6)
  (S)-4-amino-5-oxopentanoate = 5-aminolevulinate [RHEA:14265]

Sub-pathway: coproporphyrinogen-III from 5-aminolevulinate
Step 1 of 4: porphobilinogen synthase (EC 4.2.1.24). Genes: SLU01_06260 (A0A511Z4D6)
  2 5-aminolevulinate = porphobilinogen + 2 H2O + H(+) [RHEA:24064]
Step 3 of 4: uroporphyrinogen-III synthase (EC 4.2.1.75). Genes: hemD (SLU01_06250, A0A511Z4D5)
  hydroxymethylbilane = uroporphyrinogen III + H2O [RHEA:18965]
Step 4 of 4: uroporphyrinogen decarboxylase (EC 4.1.1.37). Genes: hemE (SLU01_13460, A0A511Z6H5)
  uroporphyrinogen III + 4 H(+) = coproporphyrinogen III + 4 CO2 [RHEA:19865]
